Organism: Pseudodesulfovibrio profundus. Proteins placed by automatic annotation (unreviewed entries).

Member: D-alanine--D-alanine ligase (EC 6.3.2.4). Genes: ddl (DPRO_3943, A0A2C8FFQ2)
  2 D-alanine + ATP = D-alanyl-D-alanine + ADP + phosphate + H(+) [RHEA:11224]
Member: UDP-N-acetylmuramate dehydrogenase (EC 1.3.1.98). Genes: murB (DPRO_2692, A0A2C8FCH2)
  UDP-N-acetyl-alpha-D-muramate + NADP(+) = UDP-N-acetyl-3-O-(1-carboxyvinyl)-alpha-D-glucosamine + NADPH + H(+) [RHEA:12248]
Member: glutamate racemase (EC 5.1.1.3). Genes: murI (DPRO_2031, A0A2C8F8U8)
  L-glutamate = D-glutamate [RHEA:12813]
Member: UDP-N-acetylmuramoyl-L-alanine--D-glutamate ligase (EC 6.3.2.9). Genes: murD (DPRO_2696, A0A2C8FAD5)
  UDP-N-acetyl-alpha-D-muramoyl-L-alanine + D-glutamate + ATP = UDP-N-acetyl-alpha-D-muramoyl-L-alanyl-D-glutamate + ADP + phosphate + H(+) [RHEA:16429]
Member: UDP-N-acetylglucosamine 1-carboxyvinyltransferase (EC 2.5.1.7). Genes: murA (DPRO_3761, A0A2C8FDU9)
  phosphoenolpyruvate + UDP-N-acetyl-alpha-D-glucosamine = UDP-N-acetyl-3-O-(1-carboxyvinyl)-alpha-D-glucosamine + phosphate [RHEA:18681]
Member: UDP-N-acetylmuramate--L-alanine ligase (EC 6.3.2.8). Genes: murC (DPRO_2693, A0A2C8FC15)
  UDP-N-acetyl-alpha-D-muramate + L-alanine + ATP = UDP-N-acetyl-alpha-D-muramoyl-L-alanine + ADP + phosphate + H(+) [RHEA:23372]
Member: UDP-N-acetylmuramoyl-L-alanyl-D-glutamate--2,6-diaminopimelate ligase (EC 6.3.2.13). Genes: murE (DPRO_2699, A0A2C8FAY2)
  UDP-N-acetyl-alpha-D-muramoyl-L-alanyl-D-glutamate + meso-2,6-diaminopimelate + ATP = UDP-N-acetyl-alpha-D-muramoyl-L-alanyl-gamma-D-glutamyl-meso-2,6-diaminopimelate + ADP + phosphate + H(+) [RHEA:23676]
Member: peptidoglycan glycosyltransferase (EC 2.4.99.28). Genes: DPRO_1245 (A0A2C8F6U3), mrdB (DPRO_1566, A0A2C8F756)
  [GlcNAc-(1->4)-Mur2Ac(oyl-L-Ala-gamma-D-Glu-L-Lys-D-Ala-D-Ala)](n)-di-trans,octa-cis-undecaprenyl diphosphate + beta-D-GlcNAc-(1->4)-Mur2Ac(oyl-L-Ala-gamma-D-Glu-L-Lys-D-Ala-D-Ala)-di-trans,octa-cis-undecaprenyl diphosphate = [GlcNAc-(1->4)-Mur2Ac(oyl-L-Ala-gamma-D-Glu-L-Lys-D-Ala-D-Ala)](n+1)-di-trans,octa-cis-undecaprenyl diphosphate + di-trans,octa-cis-undecaprenyl diphosphate + H(+) [RHEA:23708]
Member: UDP-N-acetylmuramoyl-tripeptide--D-alanyl-D-alanine ligase (EC 6.3.2.10). Genes: murF (DPRO_2698, A0A2C8FA00)
  D-alanyl-D-alanine + UDP-N-acetyl-alpha-D-muramoyl-L-alanyl-gamma-D-glutamyl-meso-2,6-diaminopimelate + ATP = UDP-N-acetyl-alpha-D-muramoyl-L-alanyl-gamma-D-glutamyl-meso-2,6-diaminopimeloyl-D-alanyl-D-alanine + ADP + phosphate + H(+) [RHEA:28374]
Member: phospho-N-acetylmuramoyl-pentapeptide-transferase (EC 2.7.8.13). Genes: mraY (DPRO_2697, A0A2C8FAZ5)
  UDP-N-acetyl-alpha-D-muramoyl-L-alanyl-gamma-D-glutamyl-meso-2,6-diaminopimeloyl-D-alanyl-D-alanine + di-trans,octa-cis-undecaprenyl phosphate = di-trans,octa-cis-undecaprenyl diphospho-N-acetyl-alpha-D-muramoyl-L-alanyl-D-glutamyl-meso-2,6-diaminopimeloyl-D-alanyl-D-alanine + UMP [RHEA:28386]
Member: undecaprenyldiphospho-muramoylpentapeptide beta-N-acetylglucosaminyltransferase (EC 2.4.1.227). Genes: murG (DPRO_2694, A0A2C8FAM6)
  di-trans,octa-cis-undecaprenyl diphospho-N-acetyl-alpha-D-muramoyl-L-alanyl-D-glutamyl-meso-2,6-diaminopimeloyl-D-alanyl-D-alanine + UDP-N-acetyl-alpha-D-glucosamine = di-trans,octa-cis-undecaprenyl diphospho-[N-acetyl-alpha-D-glucosaminyl-(1->4)]-N-acetyl-alpha-D-muramoyl-L-alanyl-D-glutamyl-meso-2,6-diaminopimeloyl-D-alanyl-D-alanine + UDP + H(+) [RHEA:31227]
Other members. Genes: mviN (DPRO_2109, A0A2C8F994), DPRO_2782 (A0A2C8FCR3)

Pathway: peptidoglycan biosynthesis (cell wall biogenesis) in Pseudodesulfovibrio profundus.
